Target: Nipa1
Organism: Mus musculus (translated from human by orthology)
Evidence: text mining, prediction, high-throughput screens or automatic expansion of pathway diagrams; not curated as such by hand
Identifier: Q8BHK1
Protein name: Magnesium transporter NIPA1

Text-mined or predicted regulation:
Transcription factors without a cited paper, each regulates transcription of Nipa1: Cebpa, Ctcf, E2f4, Egr1, Ets1, Fos, Tfap2c, Znf263 [PAZAR, DoRothEA confidence D]; Kmt2a [ReMap, DoRothEA confidence D]